A KEGG organism pathway
Organism: Anoxybacterium hadale (Prokaryotes > Bacteria > Clostridia > Anoxybacterium)
Derived from the reference map by orthology, which does not show that the pathway is active here.
Only part of this genome's gene assignments is listed here.

Genes:
* rpoB (FRZ06_20015): DNA-directed RNA polymerase subunit beta [K03043; EC 2.7.7.6]
* rpoC (FRZ06_20020): DNA-directed RNA polymerase subunit beta' [K03046; EC 2.7.7.6]
* FRZ06_03885: DNA-directed RNA polymerase subunit omega [K03060; EC 2.7.7.6]

The pathway described above: RNA polymerase - Anoxybacterium hadale
KEGG pathway ahad03020
Class: Genetic Information Processing > Transcription
